16bestgem Saccharina latissima FEMALE: folate transformations I
Organism: Saccharina latissima
10 reactions and 22 genes.

- a 5-methyltetrahydrofolate + NAD(P)+ <=> a 5,10-methylenetetrahydrofolate + NAD(P)H + H+ in the cytosol. 5-methyltetrahydrofolate:NAD+ oxidoreductase, encoded by (S_latissima_F_contig218_6684_1) or (S_latissima_F_contig682_14654_1) or (S_latissima_F_contig704_14882_1).
- a 5,10-methylenetetrahydrofolate + NAD+ => a 5,10-methenyltetrahydrofolate + NADH in the cytosol. 5,10-methylenetetrahydrofolate:NAD+ oxidoreductase, encoded by (S_latissima_F_contig1723_4730_1) or (S_latissima_F_contig176_4858_1) or (S_latissima_F_contig401_11154_1).
- a 5,10-methenyltetrahydrofolate + H2O <=> an N10-formyltetrahydrofolate + H+ in the cytosol. 5,10-Methenyltetrahydrofolate 5-hydrolase(decyclizing), encoded by (S_latissima_F_contig464_12112_1) or (S_latissima_F_contig401_11154_1) or (S_latissima_F_contig176_4858_1) or (S_latissima_F_contig464_12112_1 and S_latissima_F_contig401_11154_1 and S_latissima_F_contig401_11155_1 and S_latissima_F_contig200_5989_1).
- an N10-formyltetrahydrofolate + H2O => a tetrahydrofolate + formate + H+ in the cytosol. 10-Formyltetrahydrofolate amidohydrolase, encoded by S_latissima_F_contig6_13799_1.
- a tetrahydrofolate + ATP + formate => an N10-formyltetrahydrofolate + ADP + phosphate in the cytosol. Formate:tetrahydrofolate ligase (ADP-forming), encoded by (S_latissima_F_contig464_12112_1) or (S_latissima_F_contig176_4858_1) or (S_latissima_F_contig464_12112_1 and S_latissima_F_contig401_11154_1 and S_latissima_F_contig401_11155_1 and S_latissima_F_contig200_5989_1) or (S_latissima_F_contig401_11154_1).
- glycine + a tetrahydrofolate + NAD+ <=> a 5,10-methylenetetrahydrofolate + ammonium + CO2 + NADH in the cytosol. glycine synthase, encoded by (S_latissima_F_contig521_12941_1) or (S_latissima_F_contig521_12942_1) or (S_latissima_F_contig826_16117_1) or (S_latissima_F_contig706_14902_1).
- L-serine + a tetrahydrofolate <=> glycine + a 5,10-methylenetetrahydrofolate + H2O in the cytosol. 5,10-Methylenetetrahydrofolate:glycine hydroxymethyltransferase, encoded by (S_latissima_F_contig235_7342_1) or (S_latissima_F_contig412_11337_1) or (S_latissima_F_contig62_14007_1).
- a 5,10-methylenetetrahydrofolate + NADP+ <=> a 5,10-methenyltetrahydrofolate + NADPH in the cytosol. 5,10-methylenetetrahydrofolate:NADP+ oxidoreductase, encoded by (S_latissima_F_contig464_12112_1 and S_latissima_F_contig401_11154_1 and S_latissima_F_contig401_11155_1 and S_latissima_F_contig200_5989_1) or (S_latissima_F_contig176_4858_1) or (S_latissima_F_contig464_12112_1) or (S_latissima_F_contig401_11154_1) or (S_latissima_F_contig1723_4730_1).
- a (6S)-5-formyltetrahydrofolate + ATP => a 5,10-methenyltetrahydrofolate + ADP + phosphate in the cytosol. 5-Formyltetrahydrofolate cyclo-ligase (ADP-forming), encoded by S_latissima_F_contig2243_6908_1.
- a 5-methyltetrahydrofolate + L-homocysteine => L-methionine + a tetrahydrofolate in the cytosol. 5-Methyltetrahydrofolate:L-homocysteine S-methyltransferase, encoded by (S_latissima_F_contig1769_4898_1 and S_latissima_F_contig1769_4897_1) or (S_latissima_F_contig498_12485_1) or (S_latissima_F_contig1286_2158_1).